Methionine and cysteine metabolism in Pirellula staleyi DSM 6068
Subsystem of AGORA2 Pirellula staleyi DSM 6068, a genome-scale metabolic model of Pirellula staleyi DSM 6068, version 2.01. It holds 23 reactions and 15 genes.
Reactions are grouped by the subsystem they have in other AGORA2 strains.

reaction | equation | compartment | EC | gene rule | PMID
AHSERL3: O-Acetyl-L-homoserine acetate-lyase | O-Acetyl-L-homoserine + Reduced thioredoxin + thiosulfate(2-) ⇌ Acetate + H+ + L-homocysteine + Sulfite + Oxidized thioredoxin | cytoplasm | 2.5.1.49 | PSTA_RS05305 | -
CYSS3r: cysteine synthase (Thiosulfate) | O-Acetyl-L-serine + Reduced thioredoxin + thiosulfate(2-) ⇌ Acetate + L-cysteine + H+ + Sulfite + Oxidized thioredoxin | cytoplasm | 2.5.1.47 | PSTA_RS08680 | -
CYSDS: Cysteine Desulfhydrase | L-cysteine + H2O → Hydrogen sulfide + Ammonium + Pyruvate | cytoplasm | 4.4.1.1 | PSTA_RS18005 | -
AHSERL2: O-acetylhomoserine (thiol)-lyase | O-Acetyl-L-homoserine + Hydrogen sulfide → Acetate + H+ + L-homocysteine | cytoplasm | 2.5.1.49 | PSTA_RS05305 | -
AHC: Adenosylhomocysteinase | S-Adenosyl-L-homocysteine + H2O ⇌ Adenosine + L-homocysteine | cytoplasm | 3.3.1.1 | PSTA_RS09820 | -
HCYSMT: homocysteine S-methyltransferase | S-Adenosyl-L-methionine + L-homocysteine → S-Adenosyl-L-homocysteine + H+ + L-methionine | cytoplasm | 2.1.1.10 | PSTA_RS05780 | -
5MTHCYST: Methyltransferase | 5 Methyltetrahydropteroyltri L glutamate + S-Adenosyl-L-homocysteine + H+ ⇌ S-Adenosyl-L-methionine + Tetrahydropteroyltri L glutamate | cytoplasm | 2.1.1.- | PSTA_RS15165 | -
METAT: Methionine Adenosyltransferase | ATP + H2O + L-methionine → S-Adenosyl-L-methionine + phosphate + Diphosphate | cytoplasm | 2.5.1.6 | PSTA_RS06535 | -
METSOXR1r: L-methionine-S-oxide reductase, reversible | L-Methionine Sulfoxide + Reduced thioredoxin ⇌ H2O + L-methionine + Oxidized thioredoxin | cytoplasm | 1.8.4.13, 1.8.4.14 | PSTA_RS20325 | -
METSr: 5-MethyltetrahydrofolateL-homocysteine S-methyltransferase | 5-Methyltetrahydrofolate + L-homocysteine ⇌ H+ + L-methionine + 5,6,7,8-Tetrahydrofolate | cytoplasm | 2.1.1.13 | PSTA_RS07430 or PSTA_RS23875 | -
HCYSMT2: Homocysteine Methyltransferase | L-homocysteine + S-Methyl-L-methionine → H+ + 2 L-methionine | cytoplasm | 2.1.1.10 | PSTA_RS05780 | -
MTHPTGHM: 5 methyltetrahydropteroyltriglutamate homocysteine S methyltransferase | 5 Methyltetrahydropteroyltri L glutamate + L-homocysteine → L-methionine + Tetrahydropteroyltri L glutamate | cytoplasm | 2.1.1.14 | PSTA_RS15165 | -
CYSS: cysteine synthase | O-Acetyl-L-serine + Hydrogen sulfide → Acetate + L-cysteine + H+ | cytoplasm | 2.5.1.47 | PSTA_RS08680 | -
METB1: O-Acetyl-L-homoserine succinate-lyase (adding cysteine) | O-Acetyl-L-homoserine + L-cysteine → Acetate + L-cystathionine + H+ | cytoplasm | 2.5.1.48 | PSTA_RS18010 | -
CYSTGL: Cystathionine G-Lyase | L-cystathionine + H2O → 2-Oxobutanoate + L-cysteine + Ammonium | cytoplasm | 4.4.1.1 | PSTA_RS18005 | -
SHSL4r: O-succinylhomoserine lyase (elimination), reversible | H2O + O-Succinyl-L-homoserine ⇌ 2-Oxobutanoate + H+ + Ammonium + Succinate | cytoplasm | 4.2.99.9 | PSTA_RS18010 | -
SHSL1r: O-succinylhomoserine lyase reversible | L-cysteine + O-Succinyl-L-homoserine ⇌ L-cystathionine + H+ + Succinate | cytoplasm | 4.2.99.9 | PSTA_RS18010 | -
SHSL2: O-succinylhomoserine lyase (H2S), irreversible | Hydrogen sulfide + O-Succinyl-L-homoserine → H+ + L-homocysteine + Succinate | cytoplasm | 4.2.99.9 | PSTA_RS05305 | -
HKMPPI: 2-Hydroxy-3-keto-5-methylthiopentenyl-1-phosphate isomerase | 2-Hydroxy-3-keto-5-methylthiopentenyl-1-phosphate → 2,3-diketo-5-methylthio-1-phosphopentane | cytoplasm | 5.3.2.5 | PSTA_RS15470 | -
DKMPPD3: Acireductone Synthase (Homo Sapiens) | 2,3-diketo-5-methylthio-1-phosphopentane + H2O → 1,2-Dihydroxy-5-(Methylthio)Pent-1-En-3-One + H+ + phosphate | cytoplasm | - | PSTA_RS15470 | -
DKMPPD2: Acireductone Dixoygenase 1 (Homo Sapiens) | 1,2-Dihydroxy-5-(Methylthio)Pent-1-En-3-One + O2 → 2-keto-4-methylthiobutyrate + Formate + H+ | cytoplasm | - | PSTA_RS15465 | -
RE3009C | Phosphoadenosine phosphosulfate + Reduced thioredoxin → 2 H+ + adenosine 3,5-bismonophosphate(4-) + Sulfite + Oxidized thioredoxin | cytoplasm | - | PSTA_RS01685 and PSTA_RS01685 | -
SERATi: Serine acetyltransferase (EC 2.3.1.30) | Acetyl-CoA + L-serine → O-Acetyl-L-serine + CoA | cytoplasm | 2.3.1.30 | PSTA_RS21770 | -